Organism: Aegilops tauschii
Source: MapMan bin assignment (PLAZA 5.0)

Genes assigned to this bin (3):
- AET4Gv20259200
- AET5Gv20377500
- AET7Gv20610300

MapMan bin: Cell cycle organisation > cell cycle control > cyclin-dependent regulation > cyclin-dependent protein kinase complex > catalytic component CDKB
Identifier: 13.1.1.2.2
Parent bin: Cell cycle organisation > cell cycle control > cyclin-dependent regulation > cyclin-dependent protein kinase complex
